Endocytosis - Papio anubis (olive baboon)
KEGG pathway panu04144
Organism: Papio anubis (olive baboon) (Eukaryotes > Animals > Mammals > Primates)
Genes are placed on KEGG's reference pathway by orthology. The organism may not use every step.
Class: Cellular Processes > Transport and catabolism

Endocytosis is a mechanism for cells to remove ligands, nutrients, and plasma membrane (PM) proteins, and lipids from the cell surface, bringing them into the cell interior. Transmembrane proteins entering through clathrin-dependent endocytosis (CDE) have sequences in their cytoplasmic domains that bind to the APs (adaptor-related protein complexes) and enable their rapid removal from the PM. In addition to APs and clathrin, there are numerous accessory proteins including dynamin. Depending on the various proteins that enter the endosome membrane, these cargoes are sorted to distinct destinations. Some cargoes, such as nutrient receptors, are recycled back to the PM. Ubiquitylated membrane proteins, such as activated growth-factor receptors, are sorted into intraluminal vesicles and eventually end up in the lysosome lumen via multivesicular endosomes (MVEs). There are distinct mechanisms of clathrin-independent endocytosis (CIE) depending upon the cargo and the cell type.

## Interactions and regulation (reference wiring, genes placed by orthology)
Key: -> activation, -| inhibition, => induced expression, =| repressed expression, --- binding, -+- dissociation, ..> indirect effect, -/- lost interaction, ... state change.
TGFBR1/TGFBR2 phosphorylates SMAD2/SMAD3
the complex of SH3KBP1 + SH3GL2 group (SH3GL2, SH3GL3, SH3GL1, SH3GLB1, SH3GLB2) + CBL/CBLB/CBLC --- EGFR group (EGFR, PDGFRA, FGFR2, FGFR3, FGFR4, IGF1R)
the complex of EPN3/EPN2/EPN1 + EPS15/EPS15L1 --- EGFR group
the complex of CLTA group (CLTA, CLTB, CLTCL1, CLTC) + AP2A1 group (AP2A1, AP2B1, AP2M1, AP2S1, 101016499 [AP2A]) --- EHD2
CBL group (CBL, CBLB, CBLC, NEDD4L, MDM2, TRAF6, RNF41, ITCH, SMURF1, SMURF2, WWP1, 101016432 [NEDD4], 116272920 [NEDD4]) ubiquitinates EGFR group
the complex of LDLRAP1 + DAB2 --- LDLR
The complex of GRK7 group (GRK7, GRK1, GRK3, GRK2, GRK5, GRK6, GRK4) + ARRB1/ARRB2 phosphorylates CCR5 group (CCR5, CXCR1, CXCR2, CXCR4, 103876540 [CXCR2])
RHOA --- IL2RA/IL2RB/IL2RG
SRC phosphorylates CAV1/CAV2/CAV3
EHD3 --- RBSN
RBSN --- RAB4A; EHD1
RAB4A --- RUFY1/RUFY2
EHD1 --- RAB11FIP5/RAB11FIP1/RAB11FIP2
RAB11FIP5/RAB11FIP1/RAB11FIP2 --- RAB11A/RAB11B
VPS45 --- RBSN
CHMP5 --- VPS4B/VPS4A/100997079 [VPS4]
VPS4B/VPS4A/100997079 [VPS4] --- VTA1
CHMP7 --- CHMP4A/CHMP4B/CHMP4C
CHMP4A/CHMP4B/CHMP4C --- 101007873 [PDCD6IP]/116273849 [PDCD6IP]/116273852 [PDCD6IP]
CHMP1B/CHMP1A --- the complex of VPS4B/VPS4A/100997079 [VPS4] + VTA1; CHMP2A/CHMP2B
HGS --- STAM2/STAM
MVB12B/MVB12A --- 101007873 [PDCD6IP]/116273849 [PDCD6IP]/116273852 [PDCD6IP]

## Genes
ARF6 (101000843): ADP-ribosylation factor 6 [K07941]
PIP5K1B (101024648): phosphatidylinositol 4-phosphate 5-kinase type-1 beta isoform X1 [K00889; EC 2.7.1.68]
101026303: LOW QUALITY PROTEIN: phosphatidylinositol 4-phosphate 5-kinase type-1 gamma [K00889; EC 2.7.1.68]
PIP5K1A (100137415): phosphatidylinositol 4-phosphate 5-kinase type-1 alpha [K00889; EC 2.7.1.68]
PIP5KL1 (101003235): phosphatidylinositol 4-phosphate 5-kinase-like protein 1 [K13712; EC 2.7.1.68]
PLD1 (101018997): phospholipase D1 isoform X1 [K01115; EC 3.1.4.4]
PLD2 (101017925): phospholipase D2 isoform X2 [K01115; EC 3.1.4.4]
DNM3 (101026381): dynamin-3 isoform X4 [K01528; EC 3.6.5.5]
DNM1 (101004866): dynamin-1 isoform X1 [K01528; EC 3.6.5.5]
DNM2 (100999429): dynamin-2 isoform X9 [K23484; EC 3.6.5.5]
CLTA (101010676): clathrin light chain A isoform X1 [K04644]
CLTB (101015474): LOW QUALITY PROTEIN: clathrin light chain B [K04645]
CLTCL1 (101017523): clathrin heavy chain 2 isoform X1 [K04646]
CLTC (101022293): clathrin heavy chain 1 isoform X2 [K04646]
101016499: AP-2 complex subunit alpha-2 isoform X1 [K11824]
AP2A1 (101016056): AP-2 complex subunit alpha-1 isoform X2 [K11824]
AP2B1 (101020304): AP-2 complex subunit beta isoform X1 [K11825]
AP2M1 (101008695): AP-2 complex subunit mu isoform X1 [K11826]
AP2S1 (101014753): AP-2 complex subunit sigma isoform X2 [K11827]
EHD2 (100998271): EH domain-containing protein 2 [K12469]
TGFBR1 (101016512): TGF-beta receptor type-1 isoform X2 [K04674; EC 2.7.11.30]
TGFBR2 (101023107): TGF-beta receptor type-2 isoform X2 [K04388; EC 2.7.11.30]
ZFYVE16 (101001297): zinc finger FYVE domain-containing protein 16 isoform X2 [K04679]
ZFYVE9 (101008435): zinc finger FYVE domain-containing protein 9 isoform X1 [K04679]
PML (101019999): protein PML isoform X4 [K10054; EC 2.3.2.-]
SMAD2 (101004882): mothers against decapentaplegic homolog 2 isoform X2 [K04500]
SMAD3 (101013089): mothers against decapentaplegic homolog 3 isoform X1 [K23605]
TFRC (100999281): transferrin receptor protein 1 [K06503]
EGFR (101003588): epidermal growth factor receptor isoform X1 [K04361; EC 2.7.10.1]
PDGFRA (101022081): platelet-derived growth factor receptor alpha [K04363; EC 2.7.10.1]
FGFR2 (101002495): fibroblast growth factor receptor 2 isoform X12 [K05093; EC 2.7.10.1]
FGFR3 (101014560): fibroblast growth factor receptor 3 isoform X1 [K05094; EC 2.7.10.1]
FGFR4 (101025157): LOW QUALITY PROTEIN: fibroblast growth factor receptor 4 [K05095; EC 2.7.10.1]
IGF1R (100126735): insulin-like growth factor 1 receptor isoform X1 [K05087; EC 2.7.10.1]
CBL (101005565): E3 ubiquitin-protein ligase CBL isoform X1 [K04707; EC 2.3.2.27]
CBLB (101011142): E3 ubiquitin-protein ligase CBL-B isoform X1 [K22517; EC 2.3.2.27]
CBLC (101017356): E3 ubiquitin-protein ligase CBL-C isoform X1 [K22518; EC 2.3.2.27]
SH3KBP1 (101022676): SH3 domain-containing kinase-binding protein 1 isoform X10 [K12470]
SH3GL2 (101005109): endophilin-A1 isoform X1 [K11247]
SH3GL3 (101026093): endophilin-A3 isoform X2 [K11247]
SH3GL1 (101008251): endophilin-A2 isoform X2 [K11247]
SH3GLB1 (101009352): endophilin-B1 isoform X3 [K11248]
SH3GLB2 (101023943): endophilin-B2 isoform X1 [K21269]
BIN1 (101001240): myc box-dependent-interacting protein 1 isoform X28 [K12562]
AMPH (101005807): amphiphysin isoform X1 [K12562]
EPN3 (101010559): epsin-3 isoform X1 [K12471]
EPN2 (100998482): epsin-2 isoform X2 [K12471]
EPN1 (100998384): epsin-1 isoform X1 [K12471]
EPS15 (101001580): epidermal growth factor receptor substrate 15 isoform X1 [K12472]
EPS15L1 (101018193): epidermal growth factor receptor substrate 15-like 1 isoform X7 [K12472]
SPART (101002679): spartin [K19366]
101016432: E3 ubiquitin-protein ligase NEDD4 isoform X1 [K10591; EC 2.3.2.26]
116272920: E3 ubiquitin-protein ligase NEDD4-like [K10591; EC 2.3.2.26]
NEDD4L (101005585): E3 ubiquitin-protein ligase NEDD4-like isoform X17 [K13305; EC 2.3.2.26]
MDM2 (101016712): E3 ubiquitin-protein ligase Mdm2 isoform X1 [K06643; EC 2.3.2.27]
TRAF6 (101002649): TNF receptor-associated factor 6 [K03175; EC 2.3.2.27]
RNF41 (101004944): E3 ubiquitin-protein ligase NRDP1 isoform X3 [K11981; EC 2.3.2.27]
ITCH (101020727): E3 ubiquitin-protein ligase Itchy homolog isoform X3 [K05632; EC 2.3.2.26]
SMURF1 (101016514): E3 ubiquitin-protein ligase SMURF1 isoform X1 [K04678; EC 2.3.2.26]
SMURF2 (101009397): E3 ubiquitin-protein ligase SMURF2 isoform X1 [K04678; EC 2.3.2.26]
WWP1 (100998869): NEDD4-like E3 ubiquitin-protein ligase WWP1 isoform X1 [K05633; EC 2.3.2.26]
LDLR (101016912): low-density lipoprotein receptor [K12473]
LDLRAP1 (101002864): low density lipoprotein receptor adapter protein 1 isoform X3 [K12474]
DAB2 (101010586): disabled homolog 2 isoform X1 [K12475]
CCR5 (100126710): C-C chemokine receptor type 5 [K04180]
CXCR1 (101017773): C-X-C chemokine receptor type 1 isoform X1 [K04175]
CXCR2 (101017180): C-X-C chemokine receptor type 2 [K05050]
103876540: C-X-C chemokine receptor type 2 [K05050]
CXCR4 (100126711): C-X-C chemokine receptor type 4 [K04189]
GRK7 (101022757): rhodopsin kinase GRK7 [K00909; EC 2.7.11.14]
GRK1 (100999299): rhodopsin kinase GRK1 [K00909; EC 2.7.11.14]
GRK3 (101003424): beta-adrenergic receptor kinase 2 isoform X1 [K00910; EC 2.7.11.15]
GRK2 (101017434): beta-adrenergic receptor kinase 1 isoform X3 [K00910; EC 2.7.11.15]
GRK5 (101025057): G protein-coupled receptor kinase 5 isoform X3 [K08291; EC 2.7.11.16]
GRK6 (101000030): G protein-coupled receptor kinase 6 isoform X1 [K08291; EC 2.7.11.16]
GRK4 (101001106): G protein-coupled receptor kinase 4 isoform X13 [K08291; EC 2.7.11.16]
ARRB1 (101000328): beta-arrestin-1 isoform X1 [K04439]
ARRB2 (101014965): LOW QUALITY PROTEIN: beta-arrestin-2 [K04439]
WASL (101001611): neural Wiskott-Aldrich syndrome protein isoform X1 [K23612]
ACTR2 (101000314): actin-related protein 2 isoform X2 [K17260]
ACTR3B (101011267): actin-related protein 3B isoform X1 [K18584]
ACTR3 (101002644): actin-related protein 3 isoform X1 [K18584]
ARPC1B (101019379): actin-related protein 2/3 complex subunit 1B isoform X1 [K05757]
ARPC1A (101021211): actin-related protein 2/3 complex subunit 1A isoform X1 [K05757]
ARPC2 (101019552): actin-related protein 2/3 complex subunit 2 isoform X6 [K05758]
ARPC3 (101022717): actin-related protein 2/3 complex subunit 3 isoform X1 [K05756]
ARPC4 (100137560): actin-related protein 2/3 complex subunit 4 [K05755]
ARPC5 (101005664): actin-related protein 2/3 complex subunit 5 [K05754]
ARPC5L (101018343): actin-related protein 2/3 complex subunit 5-like protein [K05754]
WIPF2 (101018299): WAS/WASL-interacting protein family member 2 isoform X1 [K19475]
WIPF1 (101005427): WAS/WASL-interacting protein family member 1 isoform X2 [K19475]
101003590: WAS/WASL-interacting protein family member 3 [K19475]
WIPF3 (116274631): WAS/WASL-interacting protein family member 3 [K19475]
HSPA6 (101009582): LOW QUALITY PROTEIN: heat shock 70 kDa protein 6 [K03283]
HSPA8 (101024987): heat shock cognate 71 kDa protein [K03283]
DNAJC6 (101005304): putative tyrosine-protein phosphatase auxilin isoform X1 [K09526]
WASHC4 (101021909): WASH complex subunit 4 isoform X2 [K18465]
WASHC5 (101025182): WASH complex subunit 5 [K18464]
WASHC1 (101012398): WASH complex subunit 1 isoform X2 [K18461]
WASHC3 (101008664): WASH complex subunit 3 isoform X3 [K18463]
CAPZA1 (101009575): F-actin-capping protein subunit alpha-1 [K10364]
CAPZA3 (100999354): F-actin-capping protein subunit alpha-3 [K10364]
CAPZA2 (100126673): F-actin-capping protein subunit alpha-2 [K10364]
CAPZB (101011470): F-actin-capping protein subunit beta isoform X5 [K10365]
VPS29 (101023429): vacuolar protein sorting-associated protein 29 isoform X3 [K18467]
VPS26B (101018648): vacuolar protein sorting-associated protein 26B [K18466]
VPS26A (100997365): vacuolar protein sorting-associated protein 26A isoform X2 [K18466]
VPS35 (101011892): vacuolar protein sorting-associated protein 35 isoform X1 [K18468]
116275386: sorting nexin-3 isoform X1 [K17918]
116275388: sorting nexin-3 isoform X1 [K17918]
SNX3 (100137455): sorting nexin-3 [K17918]
SNX12 (101006980): sorting nexin-12 isoform X1 [K17918]
STAMBP (110741017): STAM-binding protein isoform X1 [K11866; EC 3.4.19.12]
RAB7A (101006348): ras-related protein Rab-7a [K07897; EC 3.6.5.2]
HGS (101000472): hepatocyte growth factor-regulated tyrosine kinase substrate isoform X1 [K12182]
STAM2 (101023435): signal transducing adapter molecule 2 isoform X1 [K04705]
STAM (101010387): signal transducing adapter molecule 1 isoform X1 [K04705]
TSG101 (101001247): tumor susceptibility gene 101 protein isoform X1 [K12183]
MVB12B (101017212): multivesicular body subunit 12B isoform X5 [K12186]
MVB12A (100997362): multivesicular body subunit 12A [K12186]
VPS28 (101021403): vacuolar protein sorting-associated protein 28 homolog [K12184]
VPS37B (101005539): vacuolar protein sorting-associated protein 37B isoform X2 [K12185]
VPS37D (101012574): vacuolar protein sorting-associated protein 37D [K12185]
VPS37C (101003808): vacuolar protein sorting-associated protein 37C isoform X2 [K12185]
VPS37A (101004465): vacuolar protein sorting-associated protein 37A isoform X1 [K12185]
SNF8 (101020419): vacuolar-sorting protein SNF8 isoform X2 [K12188]
VPS25 (101011058): vacuolar protein-sorting-associated protein 25 isoform X1 [K12189]
CHMP6 (101023361): charged multivesicular body protein 6 isoform X2 [K12195]
CHMP4A (103875482): charged multivesicular body protein 4a [K12194]
CHMP4B (100997370): charged multivesicular body protein 4b [K12194]
CHMP4C (101017392): charged multivesicular body protein 4c [K24782]
CHMP3 (101000776): charged multivesicular body protein 3 isoform X1 [K12193]
CHMP2A (101015580): charged multivesicular body protein 2a isoform X2 [K12191]
CHMP2B (100999632): charged multivesicular body protein 2b [K12192]
CHMP7 (101005162): charged multivesicular body protein 7 isoform X2 [K15053]
VPS4B (116271491): vacuolar protein sorting-associated protein 4B [K12196]
100997079: vacuolar protein sorting-associated protein 4B [K12196]
VPS4A (101007665): vacuolar protein sorting-associated protein 4A [K12196]
VTA1 (101018056): vacuolar protein sorting-associated protein VTA1 homolog [K12199]
CHMP1B (101018904): charged multivesicular body protein 1b [K12197]
CHMP1A (101016796): charged multivesicular body protein 1a [K12197]
CHMP5 (101022982): charged multivesicular body protein 5 [K12198]
IST1 (101022566): IST1 homolog isoform X1 [K19476]
101007873: programmed cell death 6-interacting protein isoform X2 [K12200]
116273849: programmed cell death 6-interacting protein isoform X1 [K12200]
116273852: programmed cell death 6-interacting protein isoform X1 [K12200]
SPG21 (100997572): maspardin [K19367]
IGF2R (101005933): cation-independent mannose-6-phosphate receptor [K06564]
SNX2 (101012834): sorting nexin-2 isoform X2 [K17917]
SNX1 (101020449): sorting nexin-1 isoform X1 [K17917]
SNX32 (101013389): sorting nexin-32 isoform X2 [K17920]
SNX5 (101020471): sorting nexin-5 isoform X1 [K17920]
SNX6 (116268483): sorting nexin-6 isoform X1 [K17920]
SNX6 (100137366): sorting nexin-6 [K17920]
SRC (101025530): proto-oncogene tyrosine-protein kinase Src isoform X1 [K05704; EC 2.7.10.2]
HRAS (101002992): GTPase HRas isoform X2 [K02833]
IL2RA (101004576): interleukin-2 receptor subunit alpha isoform X3 [K05068]
IL2RB (101014683): interleukin-2 receptor subunit beta isoform X4 [K05069]
IL2RG (101008968): cytokine receptor common subunit gamma [K05070]
RHOA (101023586): transforming protein RhoA isoform X1 [K04513]
101021987: HLA class I histocompatibility antigen, B-27 alpha chain isoform X1 [K06751]
101019755: LOW QUALITY PROTEIN: HLA class I histocompatibility antigen, B-38 alpha chain [K06751]
101025045: patr class I histocompatibility antigen, A-126 alpha chain isoform X1 [K06751]
116272574: patr class I histocompatibility antigen, A-126 alpha chain isoform X1 [K06751]
100997583: HLA class I histocompatibility antigen, alpha chain G-like isoform X1 [K06751]
116272784: class I histocompatibility antigen, Gogo-B*0101 alpha chain-like isoform X1 [K06751]
101022333: class I histocompatibility antigen, Gogo-B*0101 alpha chain-like isoform X1 [K06751]
101003522: HLA class I histocompatibility antigen, B-27 alpha chain-like [K06751]
101021633: HLA class I histocompatibility antigen, B-7 alpha chain-like [K06751]
101006198: class I histocompatibility antigen, Gogo-B*0101 alpha chain [K06751]
116268677: class I histocompatibility antigen, Gogo-B*0103 alpha chain-like [K06751]
116272937: HLA class I histocompatibility antigen, Cw-6 alpha chain-like isoform X1 [K06751]
101012738: LOW QUALITY PROTEIN: H-2 class I histocompatibility antigen, Q9 alpha chain [K06751]
101026217: LOW QUALITY PROTEIN: HLA class I histocompatibility antigen, B-27 alpha chain-like [K06751]
101002482: class I histocompatibility antigen, Gogo-B*0101 alpha chain-like isoform X2 [K06751]
116273056: HLA class I histocompatibility antigen, Cw-8 alpha chain-like isoform X1 [K06751]
116273133: HLA class I histocompatibility antigen, B-67 alpha chain-like [K06751]
116273134: HLA class I histocompatibility antigen, B-7 alpha chain-like [K06751]
101020363: HLA class I histocompatibility antigen, B-67 alpha chain [K06751]
101021052: HLA class I histocompatibility antigen, B-67 alpha chain [K06751]
101024059: LOW QUALITY PROTEIN: patr class I histocompatibility antigen, alpha chain E [K06751]
101015220: LOW QUALITY PROTEIN: HLA class I histocompatibility antigen, A-11 alpha chain [K06751]
101009503: popy class I histocompatibility antigen, alpha chain E isoform X1 [K06751]
PACA-F (100126713): major histocompatibility complex, class I, F precursor [K06751]
101007932: patr class I histocompatibility antigen, A-126 alpha chain-like precursor [K06751]
116269732: folate receptor beta [K13649]
FOLR3 (101000220): folate receptor gamma isoform X1 [K13649]
FOLR1 (101001135): folate receptor alpha [K13649]
101000788: folate receptor gamma-like [K13649]
CAV1 (100126666): caveolin-1 [K06278]
CAV2 (100126667): caveolin-2 [K12958]
CAV3 (101009939): caveolin-3 [K12959]
EHD3 (101024493): EH domain-containing protein 3 [K12476]
EHD4 (101000731): EH domain-containing protein 4 [K12477]
EEA1 (101022009): early endosome antigen 1 isoform X1 [K12478]
RAB5A (100999279): ras-related protein Rab-5A isoform X1 [K07887]
RAB5B (101027064): ras-related protein Rab-5B [K07888]
RAB5C (103878847): ras-related protein Rab-5C [K07889]
RABEP1 (100999174): rab GTPase-binding effector protein 1 isoform X1 [K12480]
RBSN (101014208): rabenosyn-5 isoform X1 [K12481]
RAB4A (101019570): ras-related protein Rab-4A isoform X1 [K07879]
RUFY1 (101016304): RUN and FYVE domain-containing protein 1 isoform X1 [K12482]
RUFY2 (101001327): RUN and FYVE domain-containing protein 2 isoform X1 [K12482]
EHD1 (100137473): EH domain-containing protein 1 [K12483]
VPS45 (101011238): vacuolar protein sorting-associated protein 45 isoform X1 [K12479]
SNX4 (101023095): sorting nexin-4 isoform X1 [K17919]
RAB31 (101022789): ras-related protein Rab-31 [K07891]
RAB22A (101012996): ras-related protein Rab-22A [K07891]
RAB10 (101016609): ras-related protein Rab-10 [K07903]
RAB8A (101014385): ras-related protein Rab-8A [K07901]
RAB35 (101006908): ras-related protein Rab-35 isoform X1 [K07876]
RAB11A (101005850): ras-related protein Rab-11A [K07904]
RAB11B (101024073): ras-related protein Rab-11B [K07905]
RAB11FIP5 (101005550): rab11 family-interacting protein 5 isoform X5 [K12484]
RAB11FIP1 (100997473): rab11 family-interacting protein 1 isoform X1 [K12484]
RAB11FIP2 (101017050): rab11 family-interacting protein 2 isoform X2 [K12484]
ZFYVE27 (101017160): protrudin isoform X1 [K19368]
KIF5A (101002273): kinesin heavy chain [K10396; EC 5.6.1.3]
KIF5C (101014566): kinesin heavy chain [K10396; EC 5.6.1.3]
KIF5B (101002261): kinesin-1 heavy chain isoform X1 [K10396; EC 5.6.1.3]
RAB11FIP4 (101020531): rab11 family-interacting protein 4 isoform X2 [K12485]
PARD3 (101007578): partitioning defective 3 homolog isoform X9 [K04237]
PARD6G (101003483): partitioning defective 6 homolog gamma [K06093]
PARD6A (101019858): partitioning defective 6 homolog alpha isoform X1 [K06093]
PARD6B (101006674): partitioning defective 6 homolog beta [K06093]
PRKCZ (101020378): protein kinase C zeta type [K18952; EC 2.7.11.13]
PRKCI (101025097): protein kinase C iota type isoform X1 [K06069; EC 2.7.11.13]
CDC42 (101004833): cell division control protein 42 homolog isoform X1 [K04393]
SMAP2 (101007713): stromal membrane-associated protein 2 isoform X1 [K12486]
SMAP1 (101007528): stromal membrane-associated protein 1 isoform X2 [K12486]
GIT1 (101010685): ARF GTPase-activating protein GIT1 isoform X1 [K05737]
GIT2 (101016347): ARF GTPase-activating protein GIT2 isoform X1 [K12487]
ASAP3 (101023430): arf-GAP with SH3 domain, ANK repeat and PH domain-containing protein 3 isoform X1 [K12488]
ASAP1 (101005631): arf-GAP with SH3 domain, ANK repeat and PH domain-containing protein 1 isoform X1 [K12488]
ASAP2 (101023214): arf-GAP with SH3 domain, ANK repeat and PH domain-containing protein 2 isoform X1 [K12488]
ACAP3 (101005069): arf-GAP with coiled-coil, ANK repeat and PH domain-containing protein 3 isoform X1 [K12489]
ACAP1 (101025946): arf-GAP with coiled-coil, ANK repeat and PH domain-containing protein 1 isoform X2 [K12489]
ACAP2 (101013666): arf-GAP with coiled-coil, ANK repeat and PH domain-containing protein 2 isoform X1 [K12489]
ARAP1 (101006258): arf-GAP with Rho-GAP domain, ANK repeat and PH domain-containing protein 1 isoform X13 [K18439]
ARAP2 (101022306): arf-GAP with Rho-GAP domain, ANK repeat and PH domain-containing protein 2 isoform X1 [K18440]
ARAP3 (101001754): arf-GAP with Rho-GAP domain, ANK repeat and PH domain-containing protein 3 isoform X1 [K12490]
101006217: LOW QUALITY PROTEIN: arf-GAP with GTPase, ANK repeat and PH domain-containing protein 5-like [K12491]
103881574: LOW QUALITY PROTEIN: arf-GAP with GTPase, ANK repeat and PH domain-containing protein 5-like [K12491]
AGAP3 (101000696): LOW QUALITY PROTEIN: arf-GAP with GTPase, ANK repeat and PH domain-containing protein 3 [K12491]
AGAP1 (101016116): arf-GAP with GTPase, ANK repeat and PH domain-containing protein 1 isoform X1 [K12491]
AGAP2 (101007472): arf-GAP with GTPase, ANK repeat and PH domain-containing protein 2 isoform X1 [K17848]
ARFGAP1 (101015277): ADP-ribosylation factor GTPase-activating protein 1 isoform X3 [K12492]
ARFGAP2 (100999159): ADP-ribosylation factor GTPase-activating protein 2 isoform X2 [K12493]
ARFGAP3 (101020955): LOW QUALITY PROTEIN: ADP-ribosylation factor GTPase-activating protein 3 [K12493]
PSD4 (100999878): PH and SEC7 domain-containing protein 4 isoform X1 [K12494]
PSD (101021521): PH and SEC7 domain-containing protein 1 [K12494]
PSD2 (101000961): PH and SEC7 domain-containing protein 2 isoform X2 [K12494]
PSD3 (101010487): PH and SEC7 domain-containing protein 3 isoform X1 [K12494]
IQSEC3 (101013489): IQ motif and SEC7 domain-containing protein 3 isoform X1 [K12495]
IQSEC1 (101004970): IQ motif and SEC7 domain-containing protein 1 isoform X4 [K12495]
101009534: IQ motif and SEC7 domain-containing protein 2 isoform X1 [K12495]
CYTH3 (101002659): cytohesin-3 isoform X1 [K18441]
CYTH1 (101009174): cytohesin-1 isoform X1 [K18441]
CYTH4 (101016830): cytohesin-4 isoform X1 [K18441]
CYTH2 (101008736): cytohesin-2 isoform X1 [K18441]
ARFGEF1 (101003174): brefeldin A-inhibited guanine nucleotide-exchange protein 1 isoform X2 [K18442]
ARFGEF2 (101018240): brefeldin A-inhibited guanine nucleotide-exchange protein 2 isoform X1 [K18442]
GBF1 (101020023): Golgi-specific brefeldin A-resistance guanine nucleotide exchange factor 1 isoform X8 [K18443]
ARF1 (101026489): ADP-ribosylation factor 1 [K07937]
103878897: LOW QUALITY PROTEIN: ADP-ribosylation factor 2 [K07937]
ARF3 (101011120): ADP-ribosylation factor 3 [K07938]
ARF4 (101017080): ADP-ribosylation factor 4 isoform X1 [K07939]
ARF5 (100137392): ADP-ribosylation factor 5 [K07940]

## Compounds on the reference map, across all species
GDP; GTP; 1-Phosphatidyl-1D-myo-inositol 3-phosphate; 1-Phosphatidyl-D-myo-inositol 4,5-bisphosphate; Phosphatidylinositol-3,4,5-trisphosphate; 1-Phosphatidyl-1D-myo-inositol 3,5-bisphosphate

## Related pathways
Cytokine-cytokine receptor interaction; Phosphatidylinositol signaling system; SNARE interactions in vesicular transport; Lysosome; TGF-beta signaling pathway
